AGORA2 Acinetobacter pittii IEC338SC: Alanine and aspartate metabolism
Organism: Acinetobacter pittii IEC338SC
10 reactions and 20 genes.

1. Alanine Racemase (ALAR), EC 5.1.1.1
   L-alanine <-> D-alanine  (cytosol)
   Genes: Acinetobacter_pittii_IEC338SC__.RAST.CDS.1856 or Acinetobacter_pittii_IEC338SC__.RAST.CDS.2854 or Acinetobacter_pittii_IEC338SC__.RAST.CDS.561

2. D-alanine--D-alanine ligase (EC 6.3.2.4) (ALAALA)
   2 D-alanine + ATP -> ADP + D-Alanyl-D-alanine + H+ + phosphate  (cytosol)

3. D-Amino acid dehydrogenase (DAAD), EC 1.4.99.1
   D-alanine + FAD + H2O -> FADH2 + Ammonium + Pyruvate  (cytosol)
   Genes: Acinetobacter_pittii_IEC338SC__.RAST.CDS.2587 or Acinetobacter_pittii_IEC338SC__.RAST.CDS.560 or Acinetobacter_pittii_IEC338SC__.RAST.CDS.1506

4. ala-L[c]:3-oxopropanoate aminotransferase (L_ALAOPAT), EC 2.6.1.18
   2-methyl-3-oxopropanoate + L-alanine <-> (S)-3-aminoisobutyric acid + Pyruvate  (cytosol)
   Genes: Acinetobacter_pittii_IEC338SC__.RAST.CDS.2375

5. Argininosuccinate Lyase (ARGSL), EC 4.3.2.1
   N(omega)-(L-Arginino)succinate <-> L-arginine + Fumarate  (cytosol)
   Genes: Acinetobacter_pittii_IEC338SC__.RAST.CDS.709

6. Argininosuccinate Synthase (ARGSS), EC 6.3.4.5
   L-aspartate + ATP + L-citrulline -> AMP + N(omega)-(L-Arginino)succinate + H+ + Diphosphate  (cytosol)
   Genes: Acinetobacter_pittii_IEC338SC__.RAST.CDS.1500

7. Asparagine Synthase (Glutamine-Hydrolysing) (ASNS1), EC 6.3.5.4
   L-aspartate + ATP + L-glutamine + H2O -> AMP + L-asparagine + L-glutamate + H+ + Diphosphate  (cytosol)

8. L-Asparagine Amidohydrolase / Cyanoamino Acid Metabolism / Nitrogen Metabolism Ec:3.5.1.1 Ec:3.5.1.38 (r0127)
   L-asparagine + H2O -> L-aspartate + Ammonium  (cytosol)
   Genes: Acinetobacter_pittii_IEC338SC__.RAST.CDS.1987 or Acinetobacter_pittii_IEC338SC__.RAST.CDS.867

9. L-aspartase (ASPT), EC 4.3.1.1
   L-aspartate -> Fumarate + Ammonium  (cytosol)
   Genes: Acinetobacter_pittii_IEC338SC__.RAST.CDS.2215

10. Aspartate Transaminase (ASPTA), EC 2.6.1.1
   2-Oxoglutarate + L-aspartate <-> L-glutamate + Oxaloacetate  (cytosol)
   Genes: Acinetobacter_pittii_IEC338SC__.RAST.CDS.1989 or Acinetobacter_pittii_IEC338SC__.RAST.CDS.108 or Acinetobacter_pittii_IEC338SC__.RAST.CDS.1821 or Acinetobacter_pittii_IEC338SC__.RAST.CDS.1781 or Acinetobacter_pittii_IEC338SC__.RAST.CDS.1938 or Acinetobacter_pittii_IEC338SC__.RAST.CDS.3288 or Acinetobacter_pittii_IEC338SC__.RAST.CDS.666 or Acinetobacter_pittii_IEC338SC__.RAST.CDS.40

Genes: Acinetobacter_pittii_IEC338SC__.RAST.CDS.1856, Acinetobacter_pittii_IEC338SC__.RAST.CDS.2854, Acinetobacter_pittii_IEC338SC__.RAST.CDS.561, Acinetobacter_pittii_IEC338SC__.RAST.CDS.709, Acinetobacter_pittii_IEC338SC__.RAST.CDS.1500, Acinetobacter_pittii_IEC338SC__.RAST.CDS.2215, Acinetobacter_pittii_IEC338SC__.RAST.CDS.1989, Acinetobacter_pittii_IEC338SC__.RAST.CDS.108, Acinetobacter_pittii_IEC338SC__.RAST.CDS.1821, Acinetobacter_pittii_IEC338SC__.RAST.CDS.1781, Acinetobacter_pittii_IEC338SC__.RAST.CDS.1938, Acinetobacter_pittii_IEC338SC__.RAST.CDS.3288, Acinetobacter_pittii_IEC338SC__.RAST.CDS.666, Acinetobacter_pittii_IEC338SC__.RAST.CDS.40, Acinetobacter_pittii_IEC338SC__.RAST.CDS.2587, Acinetobacter_pittii_IEC338SC__.RAST.CDS.560, Acinetobacter_pittii_IEC338SC__.RAST.CDS.1506, Acinetobacter_pittii_IEC338SC__.RAST.CDS.2375, Acinetobacter_pittii_IEC338SC__.RAST.CDS.1987, Acinetobacter_pittii_IEC338SC__.RAST.CDS.867